# Redox homeostasis > enzymatic reactive oxygen scavenging > superoxide dismutase activities > copper/zinc superoxide dismutase (CSD)

Organism: Helianthus annuus
Source: MapMan bin assignment (PLAZA 5.0)

Genes assigned to this bin (4):
- HanXRQChr02g0055581
- HanXRQChr07g0190131
- HanXRQChr08g0227691
- HanXRQChr14g0438141

Identifier: 10.2.1.3
Parent bin: Redox homeostasis > enzymatic reactive oxygen scavenging > superoxide dismutase activities
